A KEGG organism pathway
Organism: Porphyromonas endodontalis (Prokaryotes > Bacteria > Bacteroidota > Porphyromonas)
Derived from the reference map by orthology, which does not show that the pathway is active here.

Reactions:
* UDP-N-acetyl-alpha-D-glucosamine => UDP-N-acetyl-3-(1-carboxyvinyl)-D-glucosamine. Phosphoenolpyruvate + UDP-N-acetyl-alpha-D-glucosamine <=> UDP-N-acetyl-3-(1-carboxyvinyl)-D-glucosamine + Orthophosphate (R00660, EC 2.5.1.7). Catalysed by UDP-N-acetylglucosamine 1-carboxyvinyltransferase: murA (LA319_07365).
* UDP-N-acetyl-3-(1-carboxyvinyl)-D-glucosamine => UDP-N-acetylmuramate. UDP-N-acetylmuramate + NAD+ <=> UDP-N-acetyl-3-(1-carboxyvinyl)-D-glucosamine + NADH + H+ (R03191, EC 1.3.1.98). Catalysed by UDP-N-acetylmuramate dehydrogenase: murB (LA319_05805).
* UDP-N-acetylmuramate => UDP-N-acetylmuramoyl-L-alanine. ATP + UDP-N-acetylmuramate + L-Alanine <=> ADP + Orthophosphate + UDP-N-acetylmuramoyl-L-alanine (R03193, EC 6.3.2.8). Catalysed by UDP-N-acetylmuramate--alanine ligase: murC (LA319_07090).
* UDP-N-acetylmuramoyl-L-alanine => UDP-N-acetylmuramoyl-L-alanyl-D-glutamate. ATP + UDP-N-acetylmuramoyl-L-alanine + D-Glutamate <=> ADP + Orthophosphate + UDP-N-acetylmuramoyl-L-alanyl-D-glutamate (R02783, EC 6.3.2.9). Catalysed by UDP-N-acetylmuramoylalanine--D-glutamate ligase: murD (LA319_07075).
* UDP-N-acetylmuramoyl-L-alanyl-gamma-D-glutamyl-L-lysine + D-Alanyl-D-alanine => UDPMurNAc(oyl-L-Ala-D-gamma-Glu-L-Lys-D-Ala-D-Ala). ATP + UDP-N-acetylmuramoyl-L-alanyl-gamma-D-glutamyl-L-lysine + D-Alanyl-D-alanine <=> ADP + Orthophosphate + UDPMurNAc(oyl-L-Ala-D-gamma-Glu-L-Lys-D-Ala-D-Ala) (R04573, EC 6.3.2.10). Catalysed by Alr-MurF fusion protein: LA319_06210; UDP-N-acetylmuramoyl-tripeptide--D-alanyl-D-alanine ligase: murF (LA319_01365).
* UDPMurNAc(oyl-L-Ala-D-gamma-Glu-L-Lys-D-Ala-D-Ala) + di-trans,poly-cis-Undecaprenyl phosphate => MurAc(oyl-L-Ala-D-gamma-Glu-L-Lys-D-Ala-D-Ala)-diphospho-undecaprenol. UDPMurNAc(oyl-L-Ala-D-gamma-Glu-L-Lys-D-Ala-D-Ala) + di-trans,poly-cis-Undecaprenyl phosphate <=> UMP + MurAc(oyl-L-Ala-D-gamma-Glu-L-Lys-D-Ala-D-Ala)-diphospho-undecaprenol (R05629, EC 2.7.8.13). Catalysed by phospho-N-acetylmuramoyl-pentapeptide-transferase: mraY (LA319_02755).
* MurAc(oyl-L-Ala-D-gamma-Glu-L-Lys-D-Ala-D-Ala)-diphospho-undecaprenol => Undecaprenyl-diphospho-N-acetylmuramoyl-(N-acetylglucosamine)-L-alanyl-gamma-D-glutamyl-L-lysyl-D-alanyl-D-alanine. MurAc(oyl-L-Ala-D-gamma-Glu-L-Lys-D-Ala-D-Ala)-diphospho-undecaprenol + UDP-N-acetyl-alpha-D-glucosamine <=> Undecaprenyl-diphospho-N-acetylmuramoyl-(N-acetylglucosamine)-L-alanyl-gamma-D-glutamyl-L-lysyl-D-alanyl-D-alanine + UDP (R05662, EC 2.4.1.227). Catalysed by UDP-N-acetylglucosamine--N-acetylmuramyl-(pentapeptide) pyrophosphoryl-undecaprenol N-acetylglucosamine transferase: murG (LA319_07085).
* UDP-N-acetylmuramoyl-L-alanyl-D-glutamate => UDP-N-acetylmuramoyl-L-alanyl-gamma-D-glutamyl-meso-2,6-diaminopimelate. ATP + UDP-N-acetylmuramoyl-L-alanyl-D-glutamate + meso-2,6-Diaminoheptanedioate <=> ADP + Orthophosphate + UDP-N-acetylmuramoyl-L-alanyl-gamma-D-glutamyl-meso-2,6-diaminopimelate (R02788, EC 6.3.2.13). Catalysed by UDP-N-acetylmuramoyl-L-alanyl-D-glutamate--2,6-diaminopimelate ligase: LA319_02760.
* UDP-N-acetylmuramoyl-L-alanyl-gamma-D-glutamyl-meso-2,6-diaminopimelate + D-Alanyl-D-alanine => UDP-N-acetylmuramoyl-L-alanyl-D-glutamyl-6-carboxy-L-lysyl-D-alanyl-D-alanine. ATP + UDP-N-acetylmuramoyl-L-alanyl-gamma-D-glutamyl-meso-2,6-diaminopimelate + D-Alanyl-D-alanine <=> ADP + Orthophosphate + UDP-N-acetylmuramoyl-L-alanyl-D-glutamyl-6-carboxy-L-lysyl-D-alanyl-D-alanine (R04617, EC 6.3.2.10). Catalysed by Alr-MurF fusion protein: LA319_06210; UDP-N-acetylmuramoyl-tripeptide--D-alanyl-D-alanine ligase: murF.
* UDP-N-acetylmuramoyl-L-alanyl-D-glutamyl-6-carboxy-L-lysyl-D-alanyl-D-alanine + di-trans,poly-cis-Undecaprenyl phosphate => Undecaprenyl-diphospho-N-acetylmuramoyl-L-alanyl-D-glutamyl-meso-2,6-diaminopimeloyl-D-alanyl-D-alanine. UDP-N-acetylmuramoyl-L-alanyl-D-glutamyl-6-carboxy-L-lysyl-D-alanyl-D-alanine + di-trans,poly-cis-Undecaprenyl phosphate <=> UMP + Undecaprenyl-diphospho-N-acetylmuramoyl-L-alanyl-D-glutamyl-meso-2,6-diaminopimeloyl-D-alanyl-D-alanine (R05630, EC 2.7.8.13). Catalysed by phospho-N-acetylmuramoyl-pentapeptide-transferase: mraY.
* Undecaprenyl-diphospho-N-acetylmuramoyl-L-alanyl-D-glutamyl-meso-2,6-diaminopimeloyl-D-alanyl-D-alanine => Undecaprenyl-diphospho-N-acetylmuramoyl-(N-acetylglucosamine)-L-alanyl-D-glutamyl-meso-2,6-diaminopimeloyl-D-alanyl-D-alanine. Undecaprenyl-diphospho-N-acetylmuramoyl-L-alanyl-D-glutamyl-meso-2,6-diaminopimeloyl-D-alanyl-D-alanine + UDP-N-acetyl-alpha-D-glucosamine <=> Undecaprenyl-diphospho-N-acetylmuramoyl-(N-acetylglucosamine)-L-alanyl-D-glutamyl-meso-2,6-diaminopimeloyl-D-alanyl-D-alanine + UDP (R05032, EC 2.4.1.227). Catalysed by UDP-N-acetylglucosamine--N-acetylmuramyl-(pentapeptide) pyrophosphoryl-undecaprenol N-acetylglucosamine transferase: murG.
* UDP-N-acetyl-3-(1-carboxyvinyl)-D-glucosamine => UDP-N-acetylmuramate. UDP-N-acetylmuramate + NADP+ <=> UDP-N-acetyl-3-(1-carboxyvinyl)-D-glucosamine + NADPH + H+ (R03192, EC 1.3.1.98). Catalysed by UDP-N-acetylmuramate dehydrogenase: murB.
* D-Alanine <=> D-Alanyl-D-alanine. ATP + 2 D-Alanine <=> ADP + Orthophosphate + D-Alanyl-D-alanine (R01150, EC 6.3.2.4). Catalysed by D-alanine-D-alanine ligase: LA319_07265.
* trans,trans-Farnesyl diphosphate => di-trans,poly-cis-Undecaprenyl diphosphate. trans,trans-Farnesyl diphosphate + 8 Isopentenyl diphosphate <=> di-trans,poly-cis-Undecaprenyl diphosphate + 8 Diphosphate (R06447, EC 2.5.1.31). Catalysed by undecaprenyl diphosphate synthase: uppS (LA319_02900).
* di-trans,poly-cis-Undecaprenyl diphosphate => di-trans,poly-cis-Undecaprenyl phosphate. di-trans,poly-cis-Undecaprenyl diphosphate + H2O <=> di-trans,poly-cis-Undecaprenyl phosphate + Orthophosphate (R05627, EC 3.6.1.27). Catalysed by undecaprenyl-diphosphatase: LA319_06090; undecaprenyl-diphosphatase: LA319_08670.

Other genes on the map:
* LA319_00910: transglycosylase domain-containing protein [K05366; EC 2.4.99.28, 3.4.16.4]
* mrdA (LA319_03225): penicillin-binding protein 2 [K05515; EC 3.4.16.4]
* LA319_02765: transpeptidase family protein [K03587; EC 3.4.16.4]
* dacB (LA319_02155): D-alanyl-D-alanine carboxypeptidase/D-alanyl-D-alanine-endopeptidase [K07259; EC 3.4.16.4, 3.4.21.-]

This pathway is Peptidoglycan biosynthesis - Porphyromonas endodontalis.
KEGG pathway pend00550
Class: Metabolism > Glycan biosynthesis and metabolism

Peptidoglycan is a macromolecule made of long aminosugar strands cross-linked by short peptides. It forms the cell wall in bacteria surrounding the cytoplasmic membrane. The glycan strands are typically comprised of repeating N-acetylglucosamine (GlcNAc) and N-acetylmuramic acid (MurNAc) disaccharides. Each MurNAc is linked to a peptide of three to five amino acid residues. Disaccharide subunits are first assembled on the cytoplasmic side of the bacterial membrane on a polyisoprenoid anchor (lipid I and II). Polymerization of disaccharide subunits by transglycosylases and cross-linking of glycan strands by transpeptidases occur on the other side of the membrane. Bacterial cell wall biosynthesis inhibitors form a major class of antibiotics.
